Geranylgeranyldiphosphate biosynthesis II (plastidic)

Organism: Brassica rapa
Source: Plant Reactome R-BRA-1119545; GO: geranylgeranyl diphosphate biosynthetic process (GO:0033386)

Inferred computationally, by protein orthology, from the curated rice pathway; names of forms and residue numbers follow that pathway's proteins.

Parent pathway: Secondary metabolism

Steps:

Step 1. 3-phosphoshikimate 1-carboxyvinyltransferase
IPPP + FAPP → geranylgeranyl diphosphate + PPi
Compartment: plastid stroma
Catalysed by: 3-phosphoshikimate 1-carboxyvinyltransferase, geranylgeranyl diphosphate synthase activity (EC 2.5.1.29)
Where:
  IPPP = isopentenyl diphosphate(3-)
  FAPP = 2-trans,6-trans-farnesyl diphosphate(3-)
  geranylgeranyl diphosphate = 2-trans,6-trans,10-trans-geranylgeranyl diphosphate
  3-phosphoshikimate 1-carboxyvinyltransferase = any of A01p023880.1_BraROA, Homologues of 3-phosphoshikimate 1-carboxyvinyltransferase (LOC_OS01G53600.1)
  Homologues of 3-phosphoshikimate 1-carboxyvinyltransferase (LOC_OS01G53600.1) = any of A04p020880.1_BraROA, A04p017950.1_BraROA

Members (3): A01p023880.1_BraROA, A04p017950.1_BraROA, A04p020880.1_BraROA